Organism: Winogradskyella eximia. Proteins placed by automatic annotation (unreviewed entries).

Sub-pathway: GDP-L-fucose from GDP-alpha-D-mannose
Step 2 of 2: GDP-L-fucose synthase (EC 1.1.1.271). Genes: fcl (DFQ10_101151, A0A3D9HB14)
  GDP-beta-L-fucose + NADP(+) = GDP-4-dehydro-alpha-D-rhamnose + NADPH + H(+) [RHEA:18885]

Pathway: GDP-L-fucose biosynthesis via de novo pathway (nucleotide-sugar biosynthesis) in Winogradskyella eximia.
